One subsystem of AGORA2 Weissella confusa LBAE C39 2, a genome-scale metabolic model of Weissella confusa LBAE C39 2, version 2.01: 3 reactions and 2 genes.

- CO2 + glycolaldehyde => H+ + 3-hydroxypyruvate in the cytosol. Glycoaldehyde:CO2 ligase (EC 4.1.1.40), encoded by g.24438.CDS.672.
- 2-Hydroxy-3-oxopropanoate + H+ + NADH => D-glycerate + NAD+ in the cytosol. tartronate semialdehyde reductase irreversible, encoded by g.24438.CDS.867 or g.24438.CDS.867.
- 2-Hydroxy-3-oxopropanoate + H+ + NADPH <=> D-glycerate + NADP+ in the cytosol. tartronate semialdehyde reductase, NADP (EC 1.1.1.60), encoded by g.24438.CDS.867 or g.24438.CDS.867.

Subsystem: Glyoxylate and dicarboxylate metabolism